Organism: Xylanibacillus composti. Proteins placed by automatic annotation (unreviewed entries).

Sub-pathway: chorismate from D-erythrose 4-phosphate and phosphoenolpyruvate
Step 2 of 7: 3-dehydroquinate synthase (EC 4.2.3.4). Genes: aroB_1 (XYCOK13_03830, A0A8J4GYN5)
  7-phospho-2-dehydro-3-deoxy-D-arabino-heptonate = 3-dehydroquinate + phosphate [RHEA:21968]
Step 3 of 7: 3-dehydroquinate dehydratase (EC 4.2.1.10). Genes: aroQ (XYCOK13_35250, A0A8J4M4I8)
  3-dehydroquinate = 3-dehydroshikimate + H2O [RHEA:21096]
Step 4 of 7: shikimate dehydrogenase (NADP(+)) (EC 1.1.1.25). Genes: aroE (XYCOK13_25610, A0A8J4H2G1)
  shikimate + NADP(+) = 3-dehydroshikimate + NADPH + H(+) [RHEA:17737]
Step 5 of 7: shikimate kinase (EC 2.7.1.71). Genes: aroK (XYCOK13_11250, A0A8J4M297)
  shikimate + ATP = 3-phosphoshikimate + ADP + H(+) [RHEA:13121]
Step 6 of 7: 3-phosphoshikimate 1-carboxyvinyltransferase (EC 2.5.1.19). Genes: aroA (XYCOK13_11280, A0A8J4H3L9)
  3-phosphoshikimate + phosphoenolpyruvate = 5-O-(1-carboxyvinyl)-3-phosphoshikimate + phosphate [RHEA:21256]
Step 7 of 7: chorismate synthase (EC 4.2.3.5). Genes: aroC (XYCOK13_03820, A0A8J4GYI8)
  5-O-(1-carboxyvinyl)-3-phosphoshikimate = chorismate + phosphate [RHEA:21020]

Pathway: chorismate biosynthesis (metabolic intermediate biosynthesis) in Xylanibacillus composti.
